One subsystem of EMBL GEMs Chryseobacterium scophthalmum DSM 16779, a genome-scale metabolic model of Chryseobacterium scophthalmum DSM 16779: 130 reactions and 38 genes.
The model file names no subsystems; reactions are grouped by the subsystem or pathway that their identifiers have in BiGG, VMH, KEGG or MetaCyc, so a group may be only a fragment of its pathway.

1. 3-oxoacyl-[acyl-carrier-protein] reductase (n-C4:0), EC 1.1.1.100
   Acetoacetyl-ACP + H+ + NADPH <=> (3R)-3-Hydroxyacyl-[acyl-carrier protein] + NADP+  (cytosol)
   Genes: WP_074230566.1

2. 3-hydroxyacyl-[acyl-carrier-protein] dehydratase (n-C4:0), EC 4.2.1.58
   (3R)-3-Hydroxyacyl-[acyl-carrier protein] => But-2-enoyl-[acyl-carrier protein] + H2O  (cytosol)

3. Enoyl-[acyl-carrier-protein] reductase (NADH) (n-C4:0), EC 2.3.1.-
   But-2-enoyl-[acyl-carrier protein] + H+ + NADH => Butyryl-ACP (n-C4:0ACP) + NAD+  (cytosol)
   Genes: WP_066679025.1

4. 3-oxoacyl-[acyl-carrier-protein] synthase (n-C6:0), EC 2.3.1.86
   Butyryl-ACP (n-C4:0ACP) + H+ + Malonyl-[acyl-carrier protein] => 3-Oxohexanoyl-[acyl-carrier protein] + Acyl carrier protein + CO2  (cytosol)
   Genes: WP_074230320.1 or WP_074230329.1 or WP_074230799.1 or WP_074232019.1 or WP_074232342.1

5. 3-oxoacyl-[acyl-carrier-protein] reductase (n-C6:0), EC 2.3.1.86
   3-Oxohexanoyl-[acyl-carrier protein] + H+ + NADPH <=> (R)-3-Hydroxyhexanoyl-[acyl-carrier protein] + NADP+  (cytosol)
   Genes: WP_074230566.1

6. 3-hydroxyacyl-[acyl-carrier-protein] dehydratase (n-C6:0), EC 4.2.1.59
   (R)-3-Hydroxyhexanoyl-[acyl-carrier protein] => H2O + Trans-Hex-2-enoyl-[acyl-carrier protein]  (cytosol)

7. Enoyl-[acyl-carrier-protein] reductase (NADH) (n-C6:0), EC 2.3.1.-
   H+ + NADH + Trans-Hex-2-enoyl-[acyl-carrier protein] => Hexanoyl-ACP (n-C6:0ACP) + NAD+  (cytosol)
   Genes: WP_066679025.1

8. 3-oxoacyl-[acyl-carrier-protein] synthase (n-C8:0), EC 2.3.1.86
   H+ + Hexanoyl-ACP (n-C6:0ACP) + Malonyl-[acyl-carrier protein] => 3-Oxooctanoyl-[acyl-carrier protein] + Acyl carrier protein + CO2  (cytosol)
   Genes: WP_074230320.1 or WP_074230329.1 or WP_074230799.1 or WP_074232019.1 or WP_074232342.1

9. 3-oxoacyl-[acyl-carrier-protein] reductase (n-C8:0), EC 2.3.1.86
   3-Oxooctanoyl-[acyl-carrier protein] + H+ + NADPH <=> (R)-3-Hydroxyoctanoyl-[acyl-carrier protein] + NADP+  (cytosol)
   Genes: WP_074230566.1

10. 3-hydroxyacyl-[acyl-carrier-protein] dehydratase (n-C8:0), EC 4.2.1.59
   (R)-3-Hydroxyoctanoyl-[acyl-carrier protein] => H2O + Trans-Oct-2-enoyl-[acyl-carrier protein]  (cytosol)

11. Enoyl-[acyl-carrier-protein] reductase (NADH) (n-C8:0), EC 2.3.1.-
   H+ + NADH + Trans-Oct-2-enoyl-[acyl-carrier protein] => NAD+ + Octanoyl-ACP (n-C8:0ACP)  (cytosol)
   Genes: WP_066679025.1

12. 3-oxoacyl-[acyl-carrier-protein] synthase (n-C10:0), EC 2.3.1.86
   H+ + Malonyl-[acyl-carrier protein] + Octanoyl-ACP (n-C8:0ACP) => 3-Oxodecanoyl-[acyl-carrier protein] + Acyl carrier protein + CO2  (cytosol)
   Genes: WP_074230320.1 or WP_074230329.1 or WP_074230799.1 or WP_074232019.1 or WP_074232342.1

13. 3-oxoacyl-[acyl-carrier-protein] reductase (n-C10:0), EC 2.3.1.86
   3-Oxodecanoyl-[acyl-carrier protein] + H+ + NADPH <=> (R)-3-Hydroxydecanoyl-[acyl-carrier protein] + NADP+  (cytosol)
   Genes: WP_074230566.1

14. 3-hydroxyacyl-[acyl-carrier-protein] dehydratase (n-C10:0), EC 4.2.1.59
   (R)-3-Hydroxydecanoyl-[acyl-carrier protein] => H2O + Trans-Dec-2-enoyl-[acyl-carrier protein]  (cytosol)

15. Enoyl-[acyl-carrier-protein] reductase (NADH) (n-C10:0), EC 2.3.1.-
   H+ + NADH + Trans-Dec-2-enoyl-[acyl-carrier protein] => Decanoyl-ACP (n-C10:0ACP) + NAD+  (cytosol)
   Genes: WP_066679025.1

16. 3-oxoacyl-[acyl-carrier-protein] synthase (n-C12:0), EC 2.3.1.86
   Decanoyl-ACP (n-C10:0ACP) + H+ + Malonyl-[acyl-carrier protein] => 3-Oxododecanoyl-[acyl-carrier protein] + Acyl carrier protein + CO2  (cytosol)
   Genes: WP_074230320.1 or WP_074230329.1 or WP_074230799.1 or WP_074232019.1 or WP_074232342.1

17. 3-oxoacyl-[acyl-carrier-protein] reductase (n-C12:0), EC 2.3.1.86
   3-Oxododecanoyl-[acyl-carrier protein] + H+ + NADPH <=> (R)-3-Hydroxydodecanoyl-[acyl-carrier protein] + NADP+  (cytosol)
   Genes: WP_074230566.1

18. 3-hydroxyacyl-[acyl-carrier-protein] dehydratase (n-C12:0), EC 4.2.1.59
   (R)-3-Hydroxydodecanoyl-[acyl-carrier protein] => H2O + Trans-Dodec-2-enoyl-[acyl-carrier protein]  (cytosol)

19. Enoyl-[acyl-carrier-protein] reductase (NADH) (n-C12:0), EC 2.3.1.-
   H+ + NADH + Trans-Dodec-2-enoyl-[acyl-carrier protein] => Dodecanoyl-ACP (n-C12:0ACP) + NAD+  (cytosol)
   Genes: WP_066679025.1

20. 3-oxoacyl-[acyl-carrier-protein] synthase (n-C14:0), EC 2.3.1.86
   Dodecanoyl-ACP (n-C12:0ACP) + H+ + Malonyl-[acyl-carrier protein] => 3-Oxotetradecanoyl-[acyl-carrier protein] + Acyl carrier protein + CO2  (cytosol)
   Genes: WP_074230320.1 or WP_074230329.1 or WP_074230799.1 or WP_074232019.1 or WP_074232342.1

21. 3-oxoacyl-[acyl-carrier-protein] reductase (n-C14:0), EC 2.3.1.86
   3-Oxotetradecanoyl-[acyl-carrier protein] + H+ + NADPH <=> (R)-3-Hydroxytetradecanoyl-[acyl-carrier protein] + NADP+  (cytosol)
   Genes: WP_074230566.1

22. 3-hydroxyacyl-[acyl-carrier-protein] dehydratase (n-C14:0), EC 4.2.1.59
   (R)-3-Hydroxytetradecanoyl-[acyl-carrier protein] => H2O + Trans-Tetradec-2-enoyl-[acyl-carrier protein]  (cytosol)

23. Enoyl-[acyl-carrier-protein] reductase (NADH) (n-C14:0), EC 2.3.1.-
   H+ + NADH + Trans-Tetradec-2-enoyl-[acyl-carrier protein] => Myristoyl-ACP (n-C14:0ACP) + NAD+  (cytosol)
   Genes: WP_066679025.1

24. 3-oxoacyl-[acyl-carrier-protein] synthase (n-C16:0), EC 2.3.1.86
   H+ + Malonyl-[acyl-carrier protein] + Myristoyl-ACP (n-C14:0ACP) => 3-Oxohexadecanoyl-[acyl-carrier protein] + Acyl carrier protein + CO2  (cytosol)
   Genes: WP_074230320.1 or WP_074230329.1 or WP_074230799.1 or WP_074232019.1 or WP_074232342.1

25. 3-oxoacyl-[acyl-carrier-protein] reductase (n-C16:0), EC 2.3.1.86
   3-Oxohexadecanoyl-[acyl-carrier protein] + H+ + NADPH <=> R-3-hydroxypalmitoyl-[acyl-carrier protein] + NADP+  (cytosol)
   Genes: WP_074230566.1

26. 3-hydroxyacyl-[acyl-carrier-protein] dehydratase (n-C16:0), EC 4.2.1.59
   R-3-hydroxypalmitoyl-[acyl-carrier protein] => H2O + Trans-Hexadec-2-enoyl-[acyl-carrier protein]  (cytosol)

27. Enoyl-[acyl-carrier-protein] reductase (NADH) (n-C16:0), EC 1.3.1.9
   H+ + NADH + Trans-Hexadec-2-enoyl-[acyl-carrier protein] => NAD+ + Palmitoyl-ACP (n-C16:0ACP)  (cytosol)
   Genes: WP_066679025.1

28. 3-oxoacyl-[acyl-carrier-protein] synthase (n-C18:0), EC 2.3.1.41
   H+ + Malonyl-[acyl-carrier protein] + Palmitoyl-ACP (n-C16:0ACP) => 3-Oxooctadecanoyl-[acyl-carrier protein] + Acyl carrier protein + CO2  (cytosol)
   Genes: WP_074230320.1 or WP_074230329.1 or WP_074230799.1 or WP_074232019.1 or WP_074232342.1

29. 3-oxoacyl-[acyl-carrier-protein] reductase (n-C18:0), EC 1.1.1.100
   3-Oxooctadecanoyl-[acyl-carrier protein] + H+ + NADPH <=> (R)-3-Hydroxyoctadecanoyl-[acyl-carrier protein] + NADP+  (cytosol)
   Genes: WP_074230566.1

30. 3-hydroxyacyl-[acyl-carrier-protein] dehydratase (n-C18:0), EC 4.2.1.61
   (R)-3-Hydroxyoctadecanoyl-[acyl-carrier protein] => H2O + Trans-octadec-2-enoyl-[acyl-carrier protein]  (cytosol)

31. Enoyl-[acyl-carrier-protein] reductase (NADH) (n-C18:0), EC 1.3.1.9
   H+ + NADH + Trans-octadec-2-enoyl-[acyl-carrier protein] => NAD+ + Octadecanoyl-ACP (n-C18:0ACP)  (cytosol)
   Genes: WP_066679025.1

32. Enoyl-[acyl-carrier-protein] reductase (NADPH) (n-C18:0), EC 1.3.1.10
   H+ + NADPH + Trans-octadec-2-enoyl-[acyl-carrier protein] => NADP+ + Octadecanoyl-ACP (n-C18:0ACP)  (cytosol)
   Genes: WP_066679025.1

33. Acyl-[acyl-carrier-protein] synthetase (n-C14:0), EC 6.2.1.20
   Acyl carrier protein + ATP + Tetradecanoate (n-C14:0) => AMP + Myristoyl-ACP (n-C14:0ACP) + Diphosphate  (cytosol)
   Genes: WP_074229987.1

34. Fatty-acyl-ACP hydrolase, EC 3.1.2.14
   H2O + Myristoyl-ACP (n-C14:0ACP) => Acyl carrier protein + H+ + Tetradecanoate (n-C14:0)  (cytosol)
   Genes: WP_074232278.1

35. Acyl-[acyl-carrier-protein] synthetase  (n-C14:1), EC 6.2.1.20
   Acyl carrier protein + ATP + Tetradecenoate (n-C14:1) => AMP + Diphosphate + Cis-tetradec-7-enoyl-[acyl-carrier protein] (n-C14:1)  (cytosol)
   Genes: WP_074229987.1

36. 3-oxoacyl-[acyl-carrier-protein] synthase (n-C16:1), EC 2.3.1.41
   H+ + Malonyl-[acyl-carrier protein] + Cis-tetradec-7-enoyl-[acyl-carrier protein] (n-C14:1) => 3-oxo-cis-palm-9-eoyl-[acyl-carrier protein] + Acyl carrier protein + CO2  (cytosol)
   Genes: WP_074230320.1 or WP_074230329.1 or WP_074230799.1 or WP_074232019.1 or WP_074232342.1

37. 3-oxoacyl-[acyl-carrier-protein] reductase (n-C16:1), EC 1.1.1.100
   3-oxo-cis-palm-9-eoyl-[acyl-carrier protein] + H+ + NADPH => (R)-3-hydroxy-cis-palm-9-eoyl-[acyl-carrier protein] + NADP+  (cytosol)
   Genes: WP_074230566.1

38. 3-hydroxyacyl-[acyl-carrier-protein] dehydratase (n-C16:1), EC 4.2.1.61
   (R)-3-hydroxy-cis-palm-9-eoyl-[acyl-carrier protein] => H2O + Trans-3-cis-9-palmitoleoyl-[acyl-carrier protein]  (cytosol)

39. Enoyl-[acyl-carrier-protein] reductase (NADH) (n-C16:1), EC 1.3.1.9
   H+ + NADH + Trans-3-cis-9-palmitoleoyl-[acyl-carrier protein] => Cis-hexadec-9-enoyl-[acyl-carrier protein] (n-C16:1) + NAD+  (cytosol)
   Genes: WP_066679025.1

40. 3-oxoacyl-[acyl-carrier-protein] synthase (n-C18:1), EC 2.3.1.179
   H+ + Cis-hexadec-9-enoyl-[acyl-carrier protein] (n-C16:1) + Malonyl-[acyl-carrier protein] => 3-oxo-cis-vacc-11-enoyl-[acyl-carrier protein] + Acyl carrier protein + CO2  (cytosol)
   Genes: WP_074230320.1 or WP_074230329.1 or WP_074230799.1 or WP_074232019.1 or WP_074232342.1

41. 3-oxoacyl-[acyl-carrier-protein] reductase (n-C18:1), EC 1.1.1.100
   3-oxo-cis-vacc-11-enoyl-[acyl-carrier protein] + H+ + NADPH => (R)-3-hydroxy-cis-vacc-11-enoyl-[acyl-carrier protein] + NADP+  (cytosol)
   Genes: WP_074230566.1

42. 3-hydroxyacyl-[acyl-carrier-protein] dehydratase (n-C18:1), EC 4.2.1.61
   (R)-3-hydroxy-cis-vacc-11-enoyl-[acyl-carrier protein] => H2O + Trans-3-cis-11-vacceoyl-[acyl-carrier protein]  (cytosol)

43. Enoyl-[acyl-carrier-protein] reductase (NADH) (n-C18:1), EC 1.3.1.9
   H+ + NADH + Trans-3-cis-11-vacceoyl-[acyl-carrier protein] => NAD+ + Cis-octadec-11-enoyl-[acyl-carrier protein] (n-C18:1)  (cytosol)
   Genes: WP_066679025.1

44. Enoyl-[acyl-carrier-protein] reductase (NADPH) (n-C18:1), EC 1.3.1.10
   H+ + NADPH + Trans-3-cis-11-vacceoyl-[acyl-carrier protein] => NADP+ + Cis-octadec-11-enoyl-[acyl-carrier protein] (n-C18:1)  (cytosol)
   Genes: WP_066679025.1

45. Acyl-[acyl-carrier-protein] synthetase  (n-C16:0), EC 6.2.1.20
   Acyl carrier protein + ATP + Hexadecanoate (n-C16:0) => AMP + Palmitoyl-ACP (n-C16:0ACP) + Diphosphate  (cytosol)
   Genes: WP_074229987.1

46. Fatty-acyl-ACP hydrolase, EC 3.1.2.14
   H2O + Palmitoyl-ACP (n-C16:0ACP) => Acyl carrier protein + H+ + Hexadecanoate (n-C16:0)  (cytosol)
   Genes: WP_074232278.1

47. Acyl-[acyl-carrier-protein] synthetase  (n-C16:1)
   Acyl carrier protein + ATP + Hexadecenoate (n-C16:1) => AMP + Cis-hexadec-9-enoyl-[acyl-carrier protein] (n-C16:1) + Diphosphate  (cytosol)
   Genes: WP_074229987.1

48. Fatty-acyl-ACP hydrolase, EC 3.1.2.14
   H2O + Cis-hexadec-9-enoyl-[acyl-carrier protein] (n-C16:1) => Acyl carrier protein + H+ + Hexadecenoate (n-C16:1)  (cytosol)
   Genes: WP_074232278.1

49. Acyl-[acyl-carrier-protein] synthetase  (n-C18:1)
   Acyl carrier protein + ATP + Octadecenoate (n-C18:1) => AMP + Cis-octadec-11-enoyl-[acyl-carrier protein] (n-C18:1) + Diphosphate  (cytosol)
   Genes: WP_074229987.1

50. Acyl-[acyl-carrier-protein] synthetase  (n-C18:0), EC 6.2.1.20
   Acyl carrier protein + ATP + Octadecanoate (n-C18:0) => AMP + Octadecanoyl-ACP (n-C18:0ACP) + Diphosphate  (cytosol)
   Genes: WP_074229987.1

51. Acyl-[acyl-carrier-protein] synthetase  (n-C12:0), EC 6.2.1.
   Acyl carrier protein + ATP + Dodecanoate (n-C12:0) => AMP + Dodecanoyl-ACP (n-C12:0ACP) + Diphosphate  (cytosol)
   Genes: WP_074229987.1

52. Fatty-acyl-ACP hydrolase, EC 3.1.2.21
   Dodecanoyl-ACP (n-C12:0ACP) + H2O => Acyl carrier protein + Dodecanoate (n-C12:0) + H+  (cytosol)
   Genes: WP_074232278.1

53. Acyl-[acyl-carrier-protein] synthetase  (n-C10:0), EC 6.2.1.20
   Acyl carrier protein + ATP + Decanoate (n-C10:0) => AMP + Decanoyl-ACP (n-C10:0ACP) + Diphosphate  (cytosol)
   Genes: WP_074229987.1

54. Fatty-acyl-ACP hydrolase, EC 3.1.2.21
   Decanoyl-ACP (n-C10:0ACP) + H2O => Acyl carrier protein + Decanoate (n-C10:0) + H+  (cytosol)
   Genes: WP_074232278.1

55. Acyl-[acyl-carrier-protein] synthetase  (n-C8:0), EC 6.2.1.
   Acyl carrier protein + ATP + Octanoate (n-C8:0) => AMP + Octanoyl-ACP (n-C8:0ACP) + Diphosphate  (cytosol)
   Genes: WP_074229987.1

56. Fatty-acyl-ACP hydrolase, EC 3.1.2.21
   H2O + Octanoyl-ACP (n-C8:0ACP) => Acyl carrier protein + H+ + Octanoate (n-C8:0)  (cytosol)
   Genes: WP_074232278.1

57. Enoyl-[acyl-carrier-protein] reductase (NADPH) (n-C16:1), EC 1.3.1.10
   H+ + NADPH + Trans-3-cis-9-palmitoleoyl-[acyl-carrier protein] => Cis-hexadec-9-enoyl-[acyl-carrier protein] (n-C16:1) + NADP+  (cytosol)
   Genes: WP_066679025.1

58. Fatty-acyl-ACP hydrolase, EC 3.1.2.14
   H2O + Cis-tetradec-7-enoyl-[acyl-carrier protein] (n-C14:1) => Acyl carrier protein + H+ + Tetradecenoate (n-C14:1)  (cytosol)
   Genes: WP_074232278.1

59. Enoyl-[acyl-carrier-protein] reductase (NADPH) (n-C16:0), EC 1.3.1.10
   H+ + NADPH + Trans-Hexadec-2-enoyl-[acyl-carrier protein] => NADP+ + Palmitoyl-ACP (n-C16:0ACP)  (cytosol)
   Genes: WP_066679025.1

60. Enoyl-[acyl-carrier-protein] reductase (NADPH) (n-C14:0), EC 2.3.1.86
   H+ + NADPH + Trans-Tetradec-2-enoyl-[acyl-carrier protein] => Myristoyl-ACP (n-C14:0ACP) + NADP+  (cytosol)
   Genes: WP_066679025.1

61. Enoyl-[acyl-carrier-protein] reductase (NADPH) (n-C12:0), EC 2.3.1.86
   H+ + NADPH + Trans-Dodec-2-enoyl-[acyl-carrier protein] => Dodecanoyl-ACP (n-C12:0ACP) + NADP+  (cytosol)
   Genes: WP_066679025.1

62. Enoyl-[acyl-carrier-protein] reductase (NADPH) (n-C10:0), EC 2.3.1.86
   H+ + NADPH + Trans-Dec-2-enoyl-[acyl-carrier protein] => Decanoyl-ACP (n-C10:0ACP) + NADP+  (cytosol)
   Genes: WP_066679025.1

63. Trans-2-decenoyl-ACP isomerase
   Trans-Dec-2-enoyl-[acyl-carrier protein] <=> Cis-dec-3-enoyl-[acyl-carrier protein] (n-C10:1)  (cytosol)

64. 3-oxoacyl-[acyl-carrier-protein] synthase (n-C12:1), EC 2.3.1.41
   Cis-dec-3-enoyl-[acyl-carrier protein] (n-C10:1) + H+ + Malonyl-[acyl-carrier protein] => 3-oxo-cis-dodec-5-enoyl-[acyl-carrier protein] + Acyl carrier protein + CO2  (cytosol)
   Genes: WP_074230320.1 or WP_074230329.1 or WP_074230799.1 or WP_074232019.1 or WP_074232342.1

65. 3-oxoacyl-[acyl-carrier-protein] reductase (n-C12:1), EC 1.1.1.100
   3-oxo-cis-dodec-5-enoyl-[acyl-carrier protein] + H+ + NADPH => (R)-3-hydroxy-cis-dodec-5-enoyl-[acyl-carrier protein] + NADP+  (cytosol)
   Genes: WP_074230566.1

66. 3-hydroxyacyl-[acyl-carrier-protein] dehydratase (n-C12:1), EC 4.2.1.61
   (R)-3-hydroxy-cis-dodec-5-enoyl-[acyl-carrier protein] => H2O + Trans-3-cis-5-dodecenoyl-[acyl-carrier protein]  (cytosol)

67. Enoyl-[acyl-carrier-protein] reductase (NADH) (n-C12:1), EC 1.3.1.9
   H+ + NADH + Trans-3-cis-5-dodecenoyl-[acyl-carrier protein] => Cis-dodec-5-enoyl-[acyl-carrier protein] (n-C12:1) + NAD+  (cytosol)
   Genes: WP_066679025.1

68. 3-oxoacyl-[acyl-carrier-protein] synthase (n-C14:1), EC 2.3.1.41
   Cis-dodec-5-enoyl-[acyl-carrier protein] (n-C12:1) + H+ + Malonyl-[acyl-carrier protein] => 3-oxo-cis-myristol-7-eoyl-[acyl-carrier protein] + Acyl carrier protein + CO2  (cytosol)
   Genes: WP_074230320.1 or WP_074230329.1 or WP_074230799.1 or WP_074232019.1 or WP_074232342.1

69. 3-oxoacyl-[acyl-carrier-protein] reductase (n-C14:1), EC 1.1.1.100
   3-oxo-cis-myristol-7-eoyl-[acyl-carrier protein] + H+ + NADPH => (R)-3-hydroxy-cis-myristol-7-eoyl-[acyl-carrier protein] + NADP+  (cytosol)
   Genes: WP_074230566.1

70. 3-hydroxyacyl-[acyl-carrier-protein] dehydratase (n-C14:1), EC 4.2.1.61
   (R)-3-hydroxy-cis-myristol-7-eoyl-[acyl-carrier protein] => H2O + Trans-3-cis-7-myristoleoyl-[acyl-carrier protein]  (cytosol)

71. Enoyl-[acyl-carrier-protein] reductase (NADH) (n-C14:1), EC 1.3.1.9
   H+ + NADH + Trans-3-cis-7-myristoleoyl-[acyl-carrier protein] => NAD+ + Cis-tetradec-7-enoyl-[acyl-carrier protein] (n-C14:1)  (cytosol)
   Genes: WP_066679025.1

72. Enoyl-[acyl-carrier-protein] reductase (NADPH) (n-C14:1), EC 1.3.1.10
   H+ + NADPH + Trans-3-cis-7-myristoleoyl-[acyl-carrier protein] => NADP+ + Cis-tetradec-7-enoyl-[acyl-carrier protein] (n-C14:1)  (cytosol)
   Genes: WP_066679025.1

73. Enoyl-[acyl-carrier-protein] reductase (NADPH) (n-C12:1), EC 1.3.1.10
   H+ + NADPH + Trans-3-cis-5-dodecenoyl-[acyl-carrier protein] => Cis-dodec-5-enoyl-[acyl-carrier protein] (n-C12:1) + NADP+  (cytosol)
   Genes: WP_066679025.1

74. Enoyl-[acyl-carrier-protein] reductase (NADPH) (n-C8:0), EC 2.3.1.86
   H+ + NADPH + Trans-Oct-2-enoyl-[acyl-carrier protein] => NADP+ + Octanoyl-ACP (n-C8:0ACP)  (cytosol)
   Genes: WP_066679025.1

75. Enoyl-[acyl-carrier-protein] reductase (NADPH) (n-C6:0), EC 2.3.1.86
   H+ + NADPH + Trans-Hex-2-enoyl-[acyl-carrier protein] => Hexanoyl-ACP (n-C6:0ACP) + NADP+  (cytosol)
   Genes: WP_066679025.1

76. Enoyl-[acyl-carrier-protein] reductase (NADPH) (n-C4:0), EC 2.3.1.86
   But-2-enoyl-[acyl-carrier protein] + H+ + NADPH => Butyryl-ACP (n-C4:0ACP) + NADP+  (cytosol)
   Genes: WP_066679025.1

77. D-alanine-D-alanine ligase (reversible), EC 6.3.2.4
   2 D-Alanine + ATP <=> ADP + D-Alanyl-D-alanine + H+ + Phosphate  (cytosol)
   Genes: WP_074231272.1

78. UDP-N-acetylmuramoyl-L-alanyl-D-glutamyl-meso-2,6-diaminopimeloyl-D-alanyl-D-alanine synthetase, EC 6.3.2.10
   D-Alanyl-D-alanine + ATP + UDP-N-acetylmuramoyl-L-alanyl-D-gamma-glutamyl-meso-2,6-diaminopimelate => ADP + H+ + Phosphate + UDP-N-acetylmuramoyl-L-alanyl-D-glutamyl-meso-2,6-diaminopimeloyl-D-alanyl-D-alanine  (cytosol)
   Genes: WP_074229772.1

79. Phospho-N-acetylmuramoyl-pentapeptide-transferase (meso-2,6-diaminopimelate), EC 2.7.8.13
   Undecaprenyl phosphate + UDP-N-acetylmuramoyl-L-alanyl-D-glutamyl-meso-2,6-diaminopimeloyl-D-alanyl-D-alanine => Undecaprenyl-diphospho-N-acetylmuramoyl-L-alanyl-D-glutamyl-meso-2,6-diaminopimeloyl-D-alanyl-D-alanine + UMP  (cytosol)
   Genes: WP_074230491.1

80. UDP-N-acetylglucosamine-N-acetylmuramyl-(pentapeptide)pyrophosphoryl-undecaprenol N-acetylglucosamine transferase, EC 2.4.1.227
   UDP-N-acetyl-D-glucosamine + Undecaprenyl-diphospho-N-acetylmuramoyl-L-alanyl-D-glutamyl-meso-2,6-diaminopimeloyl-D-alanyl-D-alanine => H+ + Undecaprenyl-diphospho-N-acetylmuramoyl-(N-acetylglucosamine)-L-ala-D-glu-meso-2,6-diaminopimeloyl-D-ala-D-ala + UDP  (cytosol)
   Genes: WP_074230488.1

81. Fatty-acid-CoA ligase (decanoate transport via vectoral Co-A coupling)
   ATP [cytosol] + CoA [cytosol] + Decanoate (n-C10:0) [periplasm] + H+ [periplasm] => AMP [cytosol] + Decanoyl-CoA (n-C10:0CoA) [cytosol] + H+ [cytosol] + Diphosphate [cytosol]
   Genes: WP_074231290.1

82. Fatty-acid-CoA ligase (dodecanoate transport via vectoral Co-A coupling)
   ATP [cytosol] + CoA [cytosol] + Dodecanoate (n-C12:0) [periplasm] + H+ [periplasm] => AMP [cytosol] + Dodecanoyl-CoA (n-C12:0CoA) [cytosol] + H+ [cytosol] + Diphosphate [cytosol]
   Genes: WP_074231290.1

83. Fatty-acid-CoA thioesterase (dodecanoate), EC 3.1.2.2
   Dodecanoyl-CoA (n-C12:0CoA) + H2O => CoA + Dodecanoate (n-C12:0) + H+  (cytosol)

84. Fatty-acid-CoA ligase (tetradecanoate transport via vectoral Co-A coupling)
   ATP [cytosol] + CoA [cytosol] + H+ [periplasm] + Tetradecanoate (n-C14:0) [periplasm] => AMP [cytosol] + H+ [cytosol] + Diphosphate [cytosol] + Tetradecanoyl-CoA (n-C14:0CoA) [cytosol]
   Genes: WP_074231290.1

85. Fatty-acid-CoA thioesterase (tetradecanoate), EC 3.1.2.2
   H2O + Tetradecanoyl-CoA (n-C14:0CoA) => CoA + H+ + Tetradecanoate (n-C14:0)  (cytosol)
   Genes: WP_074230353.1

86. Fatty-acid-CoA ligase (tetradecenoate transport via vectoral Co-A coupling)
   ATP [cytosol] + CoA [cytosol] + H+ [periplasm] + Tetradecenoate (n-C14:1) [periplasm] => AMP [cytosol] + H+ [cytosol] + Diphosphate [cytosol] + Tetradecenoyl-CoA (n-C14:1CoA) [cytosol]
   Genes: WP_074231290.1

87. Fatty-acid-CoA thioesterase (tetradecenoate)
   H2O + Tetradecenoyl-CoA (n-C14:1CoA) => CoA + H+ + Tetradecenoate (n-C14:1)  (cytosol)

88. Fatty-acid-CoA ligase (hexadecanoate transport via vectoral Co-A coupling)
   ATP [cytosol] + CoA [cytosol] + H+ [periplasm] + Hexadecanoate (n-C16:0) [periplasm] => AMP [cytosol] + H+ [cytosol] + Palmitoyl-CoA (n-C16:0CoA) [cytosol] + Diphosphate [cytosol]
   Genes: WP_074231290.1

89. Fatty-acid-CoA thioesterase (hexadecanoate), EC 3.1.2.22
   H2O + Palmitoyl-CoA (n-C16:0CoA) => CoA + H+ + Hexadecanoate (n-C16:0)  (cytosol)
   Genes: WP_074230353.1

90. Fatty-acid-CoA ligase (hexadecenoate transport via vectoral Co-A coupling)
   ATP [cytosol] + CoA [cytosol] + H+ [periplasm] + Hexadecenoate (n-C16:1) [periplasm] => AMP [cytosol] + H+ [cytosol] + Hexadecenoyl-CoA (n-C16:1CoA) [cytosol] + Diphosphate [cytosol]
   Genes: WP_074231290.1

91. Fatty-acid-CoA thioesterase (hexadecenoate)
   H2O + Hexadecenoyl-CoA (n-C16:1CoA) => CoA + H+ + Hexadecenoate (n-C16:1)  (cytosol)
   Genes: WP_074230353.1

92. Fatty-acid-CoA ligase (octadecanoate transport via vectoral Co-A coupling)
   ATP [cytosol] + CoA [cytosol] + H+ [periplasm] + Octadecanoate (n-C18:0) [periplasm] => AMP [cytosol] + H+ [cytosol] + Diphosphate [cytosol] + Stearoyl-CoA (n-C18:0CoA) [cytosol]
   Genes: WP_074231290.1

93. Fatty-acid-CoA ligase (octadecenoate transport via vectoral Co-A coupling)
   ATP [cytosol] + CoA [cytosol] + H+ [periplasm] + Octadecenoate (n-C18:1) [periplasm] => AMP [cytosol] + H+ [cytosol] + Octadecenoyl-CoA (n-C18:1CoA) [cytosol] + Diphosphate [cytosol]
   Genes: WP_074231290.1

94. Fatty-acid-CoA ligase (hexanoate transport via vectoral Co-A coupling)
   ATP [cytosol] + CoA [cytosol] + H+ [periplasm] + Hexanoate (n-C6:0) [periplasm] => AMP [cytosol] + H+ [cytosol] + Hexanoyl-CoA (n-C6:0CoA) [cytosol] + Diphosphate [cytosol]
   Genes: WP_074231290.1

95. Fatty-acid-CoA ligase (octanoate transport via vectoral Co-A coupling)
   ATP [cytosol] + CoA [cytosol] + H+ [periplasm] + Octanoate (n-C8:0) [periplasm] => AMP [cytosol] + H+ [cytosol] + Octanoyl-CoA (n-C8:0CoA) [cytosol] + Diphosphate [cytosol]
   Genes: WP_074231290.1

96. Glucosamine-1-phosphate N-acetyltransferase, EC 2.3.1.157
   Acetyl-CoA + D-Glucosamine 1-phosphate => N-Acetyl-D-glucosamine 1-phosphate + CoA + H+  (cytosol)
   Genes: WP_074232141.1

97. UDP-N-acetylglucosamine diphosphorylase, EC 2.7.7.23
   N-Acetyl-D-glucosamine 1-phosphate + H+ + UTP => Diphosphate + UDP-N-acetyl-D-glucosamine  (cytosol)
   Genes: WP_074232141.1

98. UDP-N-acetylglucosamine 1-carboxyvinyltransferase, EC 2.5.1.7
   Phosphoenolpyruvate + UDP-N-acetyl-D-glucosamine => Phosphate + UDP-N-acetyl-3-O-(1-carboxyvinyl)-D-glucosamine  (cytosol)
   Genes: WP_074230062.1

99. UDP-N-acetylenolpyruvoylglucosamine reductase, EC 1.3.1.98
   H+ + NADPH + UDP-N-acetyl-3-O-(1-carboxyvinyl)-D-glucosamine => NADP+ + UDP-N-acetylmuramate  (cytosol)
   Genes: WP_074230071.1

100. UDP-N-acetylmuramoyl-L-alanine synthetase, EC 6.3.2.8
   L-Alanine + ATP + UDP-N-acetylmuramate => ADP + H+ + Phosphate + UDP-N-acetylmuramoyl-L-alanine  (cytosol)
   Genes: WP_074229916.1 or WP_074230487.1

101. UDP-N-acetylmuramoyl-L-alanyl-D-glutamate synthetase, EC 6.3.2.9
   ATP + D-Glutamate + UDP-N-acetylmuramoyl-L-alanine => ADP + H+ + Phosphate + UDP-N-acetylmuramoyl-L-alanyl-D-glutamate  (cytosol)
   Genes: WP_074230490.1

102. UDP-N-acetylmuramoyl-L-alanyl-D-glutamyl-meso-2,6-diaminopimelate synthetase, EC 6.3.2.13
   Meso-2,6-Diaminoheptanedioate + ATP + UDP-N-acetylmuramoyl-L-alanyl-D-glutamate => ADP + H+ + Phosphate + UDP-N-acetylmuramoyl-L-alanyl-D-gamma-glutamyl-meso-2,6-diaminopimelate  (cytosol)
   Genes: WP_074230493.1

103. Alpha-D-glucose cytidylyltransferase, EC 2.7.7.33
   CTP + D-Glucose 1-phosphate + H+ <=> Diphosphate + CDP-glucose  (cytosol)

104. CDP glucose 4 6 dehydratase, EC 4.2.1.45
   CDP-glucose => H2O + CDP-4-dehydro-6-deoxy-D-glucose  (cytosol)

105. CDP 4 dehydro 6 deoxyglucose reductase
   H+ + NADH + CDP-4-dehydro-6-deoxy-D-glucose => H2O + NAD+ + CDP-4-dehydro-3-6-dideoxy-D-glucose  (cytosol)

106. CDP abequose synthase
   H+ + NADH + CDP-4-dehydro-3-6-dideoxy-D-glucose => NAD+ + CDP-abequose  (cytosol)

107. Abequosyl transferase
   CDP-abequose + Undecaprenyl diphosphate galactose-rhamnose-mannose => CDP + H+ + Undecaprenyl diphosphate galactose-rhamnose-mannose-abequose  (cytosol)

108. O-antigen Acetyl-Transferase
   Acetyl-CoA + Undecaprenyl diphosphate galactose-rhamnose-mannose-abequose => CoA + Undecaprenyl diphosphate galactose-rhamnose-mannose-abequose-acetyl  (cytosol)

109. Glucose-1-phosphate thymidylyltransferase, EC 2.7.7.24
   DTTP + D-Glucose 1-phosphate + H+ => DTDPglucose + Diphosphate  (cytosol)
   Genes: WP_074230903.1

110. DTDPglucose 4,6-dehydratase, EC 4.2.1.46
   DTDPglucose => DTDP-4-dehydro-6-deoxy-D-glucose + H2O  (cytosol)
   Genes: WP_074230901.1 or WP_074230904.1

111. DTDP-4-dehydrorhamnose 3,5-epimerase, EC 5.1.3.13
   DTDP-4-dehydro-6-deoxy-D-glucose => DTDP-4-dehydro-6-deoxy-L-mannose  (cytosol)
   Genes: WP_074231433.1

112. DTDP-4-dehydrorhamnose reductase, EC 1.1.1.133
   DTDP-4-dehydro-6-deoxy-L-mannose + H+ + NADPH => DTDP-L-rhamnose + NADP+  (cytosol)
   Genes: WP_074231149.1

113. Rhamnosyl transferase
   DTDP-L-rhamnose + Undecaprenyl diphosphate galactose => DTDP + H+ + Undecaprenyl diphosphate galactose-rhamnose  (cytosol)

114. Mannosyl transferase
   GDP-D-mannose + Undecaprenyl diphosphate galactose-rhamnose => GDP + H+ + Undecaprenyl diphosphate galactose-rhamnose-mannose  (cytosol)

115. UTP-glucose-1-phosphate uridylyltransferase (irreversible), EC 2.7.7.9
   D-Glucose 1-phosphate + H+ + UTP => Diphosphate + UDPglucose  (cytosol)
   Genes: WP_074231046.1

116. UDPglucose 6-dehydrogenase, EC 1.1.1.22
   H2O + 2 NAD+ + UDPglucose => 3 H+ + 2 NADH + UDP-D-glucuronate  (cytosol)
   Genes: WP_074230905.1

117. Glutamine-fructose-6-phosphate transaminase, EC 2.6.1.16
   D-Fructose 6-phosphate + L-Glutamine => D-Glucosamine 6-phosphate + L-Glutamate  (cytosol)
   Genes: WP_074231814.1

118. Phosphoglucosamine mutase, EC 5.4.2.10
   D-Glucosamine 1-phosphate <=> D-Glucosamine 6-phosphate  (cytosol)

119. Glutamate racemase, EC 5.1.1.3
   D-Glutamate <=> L-Glutamate  (cytosol)
   Genes: WP_074231096.1

120. Murein polymerizing transglycosylase
   2 Undecaprenyl-diphospho-N-acetylmuramoyl-(N-acetylglucosamine)-L-ala-D-glu-meso-2,6-diaminopimeloyl-D-ala-D-ala => 2 H+ + Two linked disacharide pentapeptide murein units (uncrosslinked, middle of chain) + 2 Undecaprenyl diphosphate  (extracellular space)
   Genes: WP_074229339.1

121. Murein crosslinking transpeptidase 1A:(A2pm->D-ala) (periplasm)
   Two linked disacharide pentapeptide murein units (uncrosslinked, middle of chain) => D-Alanine + Two disacharide linked murein units, pentapeptide crosslinked tetrapeptide (A2pm->D-ala) (middle of chain)  (extracellular space)
   Genes: WP_074229339.1

122. Murein crosslinking transpeptidase 1B:(A2pm->A2pm) (periplasm)
   Two linked disacharide pentapeptide murein units (uncrosslinked, middle of chain) => D-Alanyl-D-alanine + Two disacharide linked murein units, pentapeptide corsslinked tripeptide (A2pm->A2pm) (middle of chain)  (extracellular space)
   Genes: WP_074229339.1

123. Murein polymerizing transglycosylase 2 (three linked units)
   Two linked disacharide pentapeptide murein units (uncrosslinked, middle of chain) + Undecaprenyl-diphospho-N-acetylmuramoyl-(N-acetylglucosamine)-L-ala-D-glu-meso-2,6-diaminopimeloyl-D-ala-D-ala => H+ + Three linked disacharide pentapeptide murein units (uncrosslinked, middle of chain) + Undecaprenyl diphosphate  (extracellular space)
   Genes: WP_074229339.1

124. Murein crosslinking transpeptidase 1A:(A2pm->D-ala) (periplasm)
   Three linked disacharide pentapeptide murein units (uncrosslinked, middle of chain) => 2 D-Alanine + Three disacharide linked murein units (pentapeptide crosslinked tetrapeptide (A2pm->D-ala) tetrapeptide corsslinked tetrapeptide (A2pm->D-ala)) (middle of chain)  (extracellular space)
   Genes: WP_074229339.1

125. Undecaprenyl-diphosphatase (periplasm)
   H2O + Undecaprenyl diphosphate => H+ + Phosphate + Undecaprenyl phosphate  (extracellular space)
   Genes: WP_074231624.1

126. Undecaprenyl-diphosphatase
   H2O + Undecaprenyl diphosphate => H+ + Phosphate + Undecaprenyl phosphate  (cytosol)
   Genes: WP_074228197.1 or WP_074231624.1

127. Undecaprenol-phosphate galactosephosphotransferase
   2 H+ + Undecaprenyl phosphate + UDPgalactose => UMP + Undecaprenyl diphosphate galactose  (cytosol)

128. Undecaprenyl phosphate 4-amino-4-deoxy L-arabinose synthase
   Undecaprenyl phosphate + Uridine 5''-diphospho-{beta}-4-deoxy-4-amino-L-arabinose => Undecaprenyl phosphate-4-amino-4-deoxy-L-arabinose + UDP  (cytosol)
   Genes: WP_074228842.1

129. GDP-mannose phyrophosphatase, EC 3.6.1.21
   GDP-D-mannose + H2O => GMP + 2 H+ + D-Mannose 1-phosphate  (cytosol)
   Genes: WP_074229190.1

130. Mannose-1-phosphate guanylyltransferase (GDP), EC 2.7.7.22
   GDP + H+ + D-Mannose 1-phosphate => GDP-D-mannose + Phosphate  (cytosol)
   Genes: WP_074230595.1 or WP_074231378.1

Subsystem: Cell Envelope Biosynthesis